IMP biosynthesis via salvage pathway in Planococcus lenghuensis

Class: Purine metabolism. Proteins placed by automatic annotation (unreviewed entries).

Sub-pathway: IMP from hypoxanthine
Step 1 of 1: hypoxanthine phosphoribosyltransferase (EC 2.4.2.8). Genes: B0X71_00300 (A0A1Q2KUC2)
  IMP + diphosphate = hypoxanthine + 5-phospho-alpha-D-ribose 1-diphosphate [RHEA:17973]
  GMP + diphosphate = guanine + 5-phospho-alpha-D-ribose 1-diphosphate [RHEA:25424]
